LPS lipid A biosynthesis in Mycobacterium shimoidei

Class: Bacterial outer membrane biogenesis. Proteins placed by automatic annotation (unreviewed entries).

Member: glucosamine-1-phosphate N-acetyltransferase (EC 2.3.1.157); UDP-N-acetylglucosamine diphosphorylase (EC 2.7.7.23). Genes: glmU (MSP7336_02159, A0A1E3TFW5)
  alpha-D-glucosamine 1-phosphate + acetyl-CoA = N-acetyl-alpha-D-glucosamine 1-phosphate + CoA + H(+) [RHEA:13725]
  N-acetyl-alpha-D-glucosamine 1-phosphate + UTP + H(+) = UDP-N-acetyl-alpha-D-glucosamine + diphosphate [RHEA:13509]
